Methionine Metabolism in Methylocapsa acidiphila B2
Subsystem of EMBL GEMs Methylocapsa acidiphila B2, a genome-scale metabolic model of Methylocapsa acidiphila B2. It holds 16 reactions and 15 genes.
The model file names no subsystems; reactions are grouped by the subsystem or pathway that their identifiers have in BiGG, VMH, KEGG or MetaCyc, so a group may be only a fragment of its pathway.

1. Homoserine O trans acetylase, EC 2.3.1.31
   Acetyl-CoA + L-Homoserine <-> CoA + O Acetyl L homoserine  (cytosol)
   Genes: WP_026605697.1 or WP_026606190.1 or WP_036255630.1 or (WP_026606189.1 and WP_026606190.1)

2. O acetylhomoserine  thiol  lyase, EC 2.5.1.49
   Hydrogen sulfide + O Acetyl L homoserine -> Acetate + H+ + L-Homocysteine  (cytosol)
   Genes: WP_026605697.1 or WP_026606931.1 or WP_026607662.1

3. Adenosylhomocysteinase, EC 3.3.1.1
   S-Adenosyl-L-homocysteine + H2O <-> Adenosine + L-Homocysteine  (cytosol)
   Genes: WP_026605837.1

4. Cystathionine beta synthase, EC 4.2.1.22
   L-Homocysteine + L-Serine -> L-Cystathionine + H2O  (cytosol)
   Genes: WP_026608438.1

5. Cystathionine b-lyase, EC 4.4.1.8
   L-Cystathionine + H2O -> L-Homocysteine + Ammonium + Pyruvate  (cytosol)
   Genes: WP_026605697.1 or WP_026608290.1

6. Methionine synthase, EC 2.1.1.13
   5-Methyltetrahydrofolate + L-Homocysteine -> H+ + L-Methionine + 5,6,7,8-Tetrahydrofolate  (cytosol)
   Genes: WP_026605767.1

7. Methionine adenosyltransferase, EC 2.5.1.6
   ATP + H2O + L-Methionine -> S-Adenosyl-L-methionine + Phosphate + Diphosphate  (cytosol)
   Genes: WP_026608315.1

8. Cytosine 5 methyltransferase, EC 2.1.1.37
   S-Adenosyl-L-methionine + Cytosine <-> S-Adenosyl-L-homocysteine + H+ + 5-Methylcytosine  (cytosol)

9. Methionine oxidation (spontaneous)
   Hydrogen peroxide + L-Methionine -> H2O + L-Methionine Sulfoxide  (cytosol)
   Genes: none (spontaneous)

10. L-methionine-S-oxide reductase, EC 1.8.4.14
   L-Methionine Sulfoxide + Reduced thioredoxin -> H2O + L-Methionine + Oxidized thioredoxin  (cytosol)
   Genes: (WP_026606711.1 and WP_026607275.1) or (WP_026607273.1 and WP_026607275.1)

11. Methionine oxidation 2 (spontaneous)
   Hydrogen peroxide + L-Methionine -> H2O + L-methionine-R-sulfoxide  (cytosol)
   Genes: none (spontaneous)

12. L-methionine-R-sulfoxide reductase, EC 1.8.4.14
   L-methionine-R-sulfoxide + Reduced thioredoxin -> H2O + L-Methionine + Oxidized thioredoxin  (cytosol)
   Genes: WP_026606028.1 or (WP_026606028.1 and WP_026606711.1) or (WP_026606028.1 and WP_026607273.1)

13. METS, EC 2.1.1.13
   5-Methyltetrahydrofolate + L-Homocysteine -> L-Methionine + 5,6,7,8-Tetrahydrofolate  (cytosol)
   Genes: WP_026605767.1

14. Homoserine O-succinyltransferase, EC 2.3.1.46
   L-Homoserine + Succinyl-CoA -> CoA + O-Succinyl-L-homoserine  (cytosol)
   Genes: WP_036255630.1

15. O-succinylhomoserine lyase (L-cysteine), EC 2.5.1.48
   L-Cysteine + O-Succinyl-L-homoserine -> L-Cystathionine + H+ + Succinate  (cytosol)
   Genes: WP_026605697.1

16. O-succinylhomoserine lyase (H2S), EC 2.5.1.48
   Hydrogen sulfide + O-Succinyl-L-homoserine -> H+ + L-Homocysteine + Succinate  (cytosol)
   Genes: WP_026605697.1

Genes: WP_026605837.1, WP_026605697.1, WP_026606931.1, WP_026607662.1, WP_026608290.1, WP_026608438.1, WP_026606190.1, WP_036255630.1, WP_026606189.1, WP_026608315.1, WP_026605767.1, WP_026606711.1, WP_026607275.1, WP_026607273.1, WP_026606028.1